L-threonine biosynthesis in Streptomyces antioxidans

Class: Amino-acid biosynthesis. Proteins placed by automatic annotation (unreviewed entries).

Sub-pathway: L-threonine from L-aspartate
Step 1 of 5: aspartate kinase (EC 2.7.2.4). Genes: VT50_0232220 (A0A1V4CWP4)
  L-aspartate + ATP = 4-phospho-L-aspartate + ADP [RHEA:23776]
Step 2 of 5: aspartate-semialdehyde dehydrogenase (EC 1.2.1.11). Genes: asd (VT50_0232215, A0A1V4CWH8), asd (VT50_0219455, A0A1V4D2G4)
  L-aspartate 4-semialdehyde + phosphate + NADP(+) = 4-phospho-L-aspartate + NADPH + H(+) [RHEA:24284]
Step 3 of 5: homoserine dehydrogenase (EC 1.1.1.3). Genes: VT50_0212735 (A0A1V4D6Y0)
  L-homoserine + NAD(+) = L-aspartate 4-semialdehyde + NADH + H(+) [RHEA:15757]
  L-homoserine + NADP(+) = L-aspartate 4-semialdehyde + NADPH + H(+) [RHEA:15761]
Step 3 of 5: homoserine dehydrogenase (EC 1.1.1.3). Genes: VT50_0201445 (A0A1V4DDB4)
  L-homoserine + NADP(+) = L-aspartate 4-semialdehyde + NADPH + H(+) [RHEA:15761]
Step 4 of 5: homoserine kinase (EC 2.7.1.39). Genes: thrB (VT50_0212745, A0A1V4D715)
  L-homoserine + ATP = O-phospho-L-homoserine + ADP + H(+) [RHEA:13985]
Step 5 of 5: threonine synthase (EC 4.2.3.1). Genes: VT50_0212740 (A0A1V4D6Q4)
  O-phospho-L-homoserine + H2O = L-threonine + phosphate [RHEA:10840]
